Coenzyme A biosynthesis in candidate division MSBL1 archaeon SCGC-AAA259E17

Class: Cofactor biosynthesis. Proteins placed by automatic annotation (unreviewed entries).

Member: 3-methyl-2-oxobutanoate hydroxymethyltransferase (EC 2.1.2.11). Genes: panB (AKJ64_03200, A0A133UDY2), panB (AKJ64_01715, A0A133UFL9)
  (6R)-5,10-methylene-5,6,7,8-tetrahydrofolate + 3-methyl-2-oxobutanoate + H2O = 2-dehydropantoate + (6S)-5,6,7,8-tetrahydrofolate [RHEA:11824]
Member: 4-phosphopantoate--beta-alanine ligase (EC 6.3.2.36). Genes: AKJ64_01725 (A0A133UFN4)
  (R)-4-phosphopantoate + beta-alanine + ATP = (R)-4'-phosphopantothenate + AMP + diphosphate + H(+) [RHEA:27930]
